A KEGG organism pathway
Organism: Phyllostomus hastatus (greater spear-nosed bat) (Eukaryotes > Animals > Mammals > Chiroptera)
The steps and any description are KEGG's general ones. This genome's genes are matched to them by orthology.

[Interactions and regulation (reference wiring, genes placed by orthology)]
- F7 activates Coagulation factor VIIa.
- C3 activates Complement C3(H2O).
- Complement C3(H2O) activates Complement C3(H2O)/Complement factor Bb.
- Complement C3(H2O)/Complement factor Bb activates C3.
- C3 activates Complement component 3b.
- SERPINC1/SERPINA5 inhibits Coagulation factor IXa.
- The complex of Coagulation factor IXa + Coagulation factor VIIIa activates F10.
- F10 activates Coagulation factor Xa.
- The complex of VWF + F8 activates Coagulation factor VIIIa.
- SERPINC1/SERPING1 inhibits Coagulation factor XIa, Coagulation factor XIIa and Plasma kallikrein.
- Coagulation factor XIIa activates F11 and KLKB1.
- F11 activates Coagulation factor XIa.
- Coagulation factor XIa activates F9.
- F9 activates Coagulation factor IXa.
- KLKB1 activates Plasma kallikrein.
- Plasma kallikrein activates F12, 123827047 [KNG]/123827144 [KNG] and PLG.
- F12 activates Coagulation factor XIIa.
- 123827047 [KNG]/123827144 [KNG] activates Bradykinin.
- Bradykinin activates BDKRB1/BDKRB2.
- PLG activates Plasmin.
- Plasmin activates C3 and C5.
- C3 activates C3a anaphylatoxin.
- C3a anaphylatoxin activates C3AR1.
- C5 activates Complement component 5b and C5a anaphylatoxin.
- C5a anaphylatoxin activates C5AR1.
- SERPING1 inhibits C1R/C1S and the complex of MBL2/123820974 [MBL] + MASP1/MASP2.
- C1R/C1S activates 123810333 [C4] and C2.
- 123810333 [C4] activates Complement component 4b/Complement component 2a.
- Complement component 4b/Complement component 2a activates C3.
- C2 activates Complement component 4b/Complement component 2a.
- The complex of MBL2/123820974 [MBL] + MASP1/MASP2 activates 123810333 [C4] and C2.
- TFPI inhibits Coagulation factor VIIa and Coagulation factor Xa.
- The complex of F3 + Coagulation factor VIIa activates F10.
- The complex of Coagulation factor Xa + Coagulation factor Va activates F2.
- F2 activates Thrombin.
- Thrombin activates FGA/FGB/FGG, F13A1/F13B, F2R, F2RL2/F2RL3, CPB2, C3 and C5.
- F13A1/F13B activates Coagulation factor XIIIa.
- CPB2 inhibits Plasmin.
- FGA/FGB/FGG activates Fibrin.
- F5 activates Coagulation factor Va.
- SERPINA5 inhibits APC.
- APC inhibits SERPINE1/SERPINA5/SERPINE2.
- APC activates F2R.
- SERPINE1/SERPINA5/SERPINE2 inhibits PLAT and PLAU.
- PLAU activates PLG and PLAUR.
- PLAT activates PLG.
- Complement component 3b activates Complement component 3b/Complement factor Bb.
- Complement component 3b/Complement factor Bb activates C3.
- 123817883 [CFHR4] inhibits 123817880 [CFH]/123825381 [CFH]/123832363 [CFH].
- SERPINC1/SERPINA5 inhibits Coagulation factor Xa.
- The complex of Thrombin + THBD + PROCR activates PROC.
- PROC activates APC.
- The complex of APC + PROS1 inhibits Coagulation factor Va and Coagulation factor VIIIa.
- 123819378 [A2M] inhibits PLAU.
- SERPINA1/SERPING1 inhibits PLAU.
- The complex of C4BPA group (C4BPA, C4BPB, 123813409 [CD46], 123830179 [CD46]) + CFI activates Complement component 4b.
- Complement component 4b/Complement component 2a/Complement component 3b activates C5.
- Complement component 3b/Complement factor Bb activates C5.
- The complex of CFI + CR1 group (CR1, 123817880 [CFH], 123825381 [CFH], 123832363 [CFH], 123813409 [CD46], 123830179 [CD46]) activates Complement component 3b.
- Complement component 3b activates VSIG4 and CR1.
- SERPINC1 group (SERPINC1, SERPINA5, SERPIND1, SERPINE2) inhibits Thrombin.
- 123819378 [A2M] inhibits Thrombin.
- 123819378 [A2M] inhibits Plasmin.
- SERPINF2 group (SERPINF2, SERPINA1, SERPINE2, SERPING1) inhibits Plasmin.
- CD59 inhibits Complement component 5b.
- The complex of CFI + CR1 activates Complement iC3b.
- Complement iC3b activates VSIG4, CR1, CR2/123813408 [CR2], ITGAM/ITGB2 and ITGAX/ITGB2.
- Complement component 3d activates CR2/123813408 [CR2].
- CLU inhibits Complement component 5b.
- VTN inhibits the complex of C6 group (C6, C7, C8A, C8B, C8G, C9) + Complement component 5b.

[Genes]
- CPB2 (123818757): carboxypeptidase B2 [K01300; EC 3.4.17.20]
- F2 (123809949): prothrombin isoform X1 [K01313; EC 3.4.21.5]
- F10 (123807380): coagulation factor X [K01314; EC 3.4.21.6]
- PLG (123822005): plasminogen [K01315; EC 3.4.21.7]
- F7 (123807543): coagulation factor VII [K01320; EC 3.4.21.21]
- F9 (123819095): coagulation factor IX (Christmas factor) [K01321; EC 3.4.21.22]
- F11 (123807511): coagulation factor XI [K01323; EC 3.4.21.27]
- KLKB1 (123807510): plasma kallikrein [K01324; EC 3.4.21.34]
- F12 (123813235): coagulation factor XII (Hageman factor) [K01328; EC 3.4.21.38]
- C1R (123810702): complement C1r subcomponent isoform X1 [K01330; EC 3.4.21.41]
- C1S (123810667): complement C1s subcomponent [K01331; EC 3.4.21.42]
- C2 (123810445): complement component 2 [K01332; EC 3.4.21.43]
- CFI (123806835): complement factor I [K01333; EC 3.4.21.45]
- CFB (123810444): complement factor B [K01335; EC 3.4.21.47]
- PLAT (123807487): tissue-type plasminogen activator isoform X1 [K01343; EC 3.4.21.68]
- PROC (123810516): protein C (activated) [K01344; EC 3.4.21.69]
- PLAU (123820826): urokinase-type plasminogen activator [K01348; EC 3.4.21.73]
- 123827047: kininogen [K03898]
- 123827144: kininogen [K03898]
- F8 (123804931): coagulation factor VIII [K03899]
- VWF (123810560): von Willebrand factor [K03900]
- F3 (123823933): coagulation factor III (tissue factor) [K03901]
- F5 (123818423): coagulation factor V (labile factor) [K03902]
- FGA (123813851): fibrinogen alpha chain [K03903]
- FGB (123814092): fibrinogen beta chain [K03904]
- FGG (123814096): fibrinogen gamma chain [K03905]
- F13B (123804396): coagulation factor XIII B polypeptide [K03906]
- THBD (123815232): thrombomodulin [K03907]
- PROS1 (123827297): protein S [K03908]
- TFPI (123805976): tissue factor pathway inhibitor [K03909]
- 123819378: alpha-2-macroglobulin-like [K03910]
- SERPINC1 (123818351): antithrombin III [K03911]
- SERPIND1 (123806557): heparin cofactor II [K03912]
- SERPINA5 (123808841): protein C inhibitor [K03913]
- F2R (123824873): proteinase-activated receptor 1 [K03914]
- BDKRB1 (123808622): B1 bradykinin receptor [K03915]
- BDKRB2 (123808839): B2 bradykinin receptor [K03916]
- F13A1 (123820793): coagulation factor XIII A1 polypeptide [K03917; EC 2.3.2.13]
- SERPINE1 (123806329): plasminogen activator inhibitor 1 [K03982]
- SERPINF2 (123817725): alpha-2-antiplasmin [K03983]
- SERPINA1 (123808248): alpha-1-antitrypsin [K03984]
- PLAUR (123823018): plasminogen activator, urokinase receptor [K03985]
- 123810333: complement component 4 [K03989]
- C3 (123813746): complement C3 [K03990]
- 123820974: LOW QUALITY PROTEIN: mannose-binding protein A-like [K03991]
- MBL2 (123828895): mannose-binding protein C [K03991]
- MASP1 (123826786): mannan-binding lectin serine protease 1 [K03992; EC 3.4.21.-]
- MASP2 (123831604): mannan-binding lectin serine protease 2 [K03993; EC 3.4.21.104]
- C5 (123819982): complement C5 isoform X1 [K03994]
- C6 (123824601): complement component C6 isoform X1 [K03995]
- C7 (123824689): complement component C7 [K03996]
- C8A (123831661): complement component C8 alpha chain isoform X1 [K03997]
- C8B (123830706): complement component C8 beta chain [K03998]
- C8G (123823486): complement component C8 gamma chain [K03999]
- C9 (123824966): complement component C9 [K04000]
- SERPING1 (123831512): C1 inhibitor [K04001]
- C4BPA (123820673): complement component 4 binding protein alpha [K04002]
- C4BPB (123820640): complement component 4 binding protein beta [K04003]
- 123817880: LOW QUALITY PROTEIN: complement factor H-like [K04004]
- 123825381: LOW QUALITY PROTEIN: complement factor H-like [K04004]
- 123832363: complement factor H-like isoform X1 [K04004]
- CD55 (123817876): decay accelerating factor [K04006]
- 123813409: membrane cofactor protein-like [K04007]
- 123830179: membrane cofactor protein-like [K04007]
- CD59 (123810219): CD59 antigen [K04008]
- C3AR1 (123819346): C3a anaphylatoxin chemotactic receptor [K04009]
- C5AR1 (123823013): C5a anaphylatoxin chemotactic receptor 1 [K04010]
- CR1 (123826717): LOW QUALITY PROTEIN: complement receptor type 1 [K04011]
- 123813408: complement receptor type 2 [K04012]
- CR2 (123817877): complement receptor type 2 isoform X1 [K04012]
- F2RL2 (123824620): proteinase-activated receptor 3 [K04235]
- F2RL3 (123828482): proteinase-activated receptor 4 [K04236]
- VTN (123817279): vitronectin [K06251]
- ITGAM (123825513): integrin alpha-M isoform X1 [K06461]
- ITGAX (123825587): LOW QUALITY PROTEIN: integrin alpha-X [K06462]
- ITGB2 (123828067): integrin beta-2 [K06464]
- PROCR (123814959): protein C receptor, endothelial (EPCR) [K06557]
- SERPINE2 (123828615): glia-derived nexin [K16643]
- CLU (123813790): clusterin [K17252]
- VSIG4 (123824318): V-set and immunoglobulin domain-containing protein 4 [K19822]
- 123817883: complement factor H-related protein 4-like [K23816]
- ADTRP (123823936): androgen-dependent TFPI-regulating protein [K29010]

The pathway described above: Complement and coagulation cascades - Phyllostomus hastatus (greater spear-nosed bat)
KEGG pathway phas04610
Class: Organismal Systems > Immune system
